Peroxisomal fatty acid beta-oxidation in Alternaria arborescens

Class: Lipid metabolism. Proteins placed by automatic annotation (unreviewed entries).

Member: acyl-CoA oxidase (EC 1.3.3.6). Genes: AA0113_g11887 (A0A4Q4Q191), AA0113_g11204 (A0A4Q4QDW6)
  a 2,3-saturated acyl-CoA + O2 = a (2E)-enoyl-CoA + H2O2 [RHEA:38959]
Other members. Genes: AA0113_g5656 (A0A4Q4S5D3)
